Glycolysis in Candidatus Accumulibacter aalborgensis

Class: Carbohydrate degradation. Proteins placed by automatic annotation (unreviewed entries).

Sub-pathway: D-glyceraldehyde 3-phosphate and glycerone phosphate from D-glucose
Step 2 of 4: glucose-6-phosphate isomerase (EC 5.3.1.9). Genes: pgi (ACCAA_30025, A0A1A8XN50)
  alpha-D-glucose 6-phosphate = beta-D-fructose 6-phosphate [RHEA:11816]
Step 3 of 4: diphosphate--fructose-6-phosphate 1-phosphotransferase (EC 2.7.1.90). Genes: ACCAA_670061 (A0A1A8XYK7)
  beta-D-fructose 6-phosphate + diphosphate = beta-D-fructose 1,6-bisphosphate + phosphate + H(+) [RHEA:13613]
Step 3 of 4: 6-phosphofructokinase (EC 2.7.1.11). Genes: PFKP (ACCAA_860004, A0A1A8XYQ1)
  beta-D-fructose 6-phosphate + ATP = beta-D-fructose 1,6-bisphosphate + ADP + H(+) [RHEA:16109]
Step 4 of 4: fructose-bisphosphate aldolase (EC 4.1.2.13). Genes: fbaA (ACCAA_670060, A0A1A8XWY1)
  beta-D-fructose 1,6-bisphosphate = D-glyceraldehyde 3-phosphate + dihydroxyacetone phosphate [RHEA:14729]

Sub-pathway: D-glyceraldehyde 3-phosphate from glycerone phosphate
Step 1 of 1: triose-phosphate isomerase (EC 5.3.1.1). Genes: tpiA (ACCAA_1070021, A0A1A8XEI8)
  D-glyceraldehyde 3-phosphate = dihydroxyacetone phosphate [RHEA:18585]

Sub-pathway: pyruvate from D-glyceraldehyde 3-phosphate
Step 2 of 5: phosphoglycerate kinase (EC 2.7.2.3). Genes: pgk (ACCAA_1070020, A0A1A8XEH3)
  (2R)-3-phosphoglycerate + ATP = (2R)-3-phospho-glyceroyl phosphate + ADP [RHEA:14801]
Step 3 of 5: phosphoglycerate mutase (2,3-diphosphoglycerate-dependent) (EC 5.4.2.11); phosphoglycerate mutase (2,3-diphosphoglycerate-independent) (EC 5.4.2.12). Genes: gpmI (ACCAA_190023, A0A1A8XI33)
  (2R)-2-phosphoglycerate = (2R)-3-phosphoglycerate [RHEA:15901]
Step 4 of 5: phosphopyruvate hydratase (EC 4.2.1.11). Genes: eno (ACCAA_20209, A0A1A8XKG5), eno (ACCAA_300052, A0A1A8XNI4)
  (2R)-2-phosphoglycerate = phosphoenolpyruvate + H2O [RHEA:10164]
Step 5 of 5: pyruvate kinase (EC 2.7.1.40). Genes: pykA (ACCAA_270003, A0A1A8XMS2), pyk (ACCAA_70004, A0A1A8XXG9)
  pyruvate + ATP = phosphoenolpyruvate + ADP + H(+) [RHEA:18157]

Not placed at a step:
Other members. Genes: ACCAA_720027 (A0A1A8XZQ1)
